# Cell cycle organisation

Organism: Chara braunii
Source: MapMan bin assignment (PLAZA 5.0)

Cell cycle organisation > cell cycle control (26):
CBR_g27883, CBR_g34458, CBR_g17928, CBR_g11049, CBR_g40769, CBR_g46429, CBR_g37868, CBR_g44491, CBR_g18560, CBR_g49363, CBR_g40817, CBR_g45825, CBR_g26051, CBR_g29551, CBR_g29959, CBR_g69736, CBR_g44348, CBR_g48126, CBR_g41142, CBR_g26287, CBR_g29330, CBR_g11019, CBR_g54574, CBR_g19866, CBR_g663,
CBR_g2791

Cell cycle organisation > DNA replication (70):
CBR_g10818, CBR_g10932, CBR_g12702, CBR_g16825, CBR_g17098, CBR_g19762, CBR_g20274, CBR_g20285, CBR_g21826, CBR_g22272, CBR_g22285, CBR_g22287, CBR_g23266, CBR_g23403, CBR_g23989, CBR_g23991, CBR_g24127, CBR_g26038, CBR_g29296, CBR_g29774, CBR_g29781, CBR_g29836, CBR_g30227, CBR_g30807, CBR_g30932,
CBR_g31088, CBR_g31090, CBR_g31434, CBR_g32246, CBR_g34218, CBR_g34308, CBR_g34767, CBR_g36292, CBR_g36402, CBR_g36415, CBR_g36663, CBR_g37700, CBR_g38120, CBR_g38777, CBR_g38861, CBR_g38906, CBR_g39191, CBR_g39652, CBR_g39953, CBR_g40148, CBR_g40405, CBR_g41290, CBR_g41485, CBR_g41486, CBR_g45434,
CBR_g45479, CBR_g45710, CBR_g45714, CBR_g49986, CBR_g50446, CBR_g50844, CBR_g51004, CBR_g52284, CBR_g53672, CBR_g55332, CBR_g58810, CBR_g61476, CBR_g63079, CBR_g6665, CBR_g83733, CBR_g8395, CBR_g8396, CBR_g870, MCM7, TOP6B

Cell cycle organisation > mitosis and meiosis (93):
CBR_g139, CBR_g41292, CBR_g19769, CBR_g41780, CBR_g102, CBR_g19926, CBR_g40020, CBR_g41290, CBR_g31292, CBR_g29418, CBR_g51231, CBR_g34174, CBR_g24261, CBR_g39421, CBR_g53714, CBR_g38006, CBR_g22845, CBR_g38039, CBR_g8804, CBR_g17956, CBR_g46247, CBR_g24064, CBR_g45436, CBR_g17940, CBR_g19766,
CBR_g21043, CBR_g31398, CBR_g39579, CBR_g38734, CBR_g55876, CBR_g45286, CBR_g32352, CBR_g37168, CBR_g39432, CBR_g7993, CBR_g8885, CBR_g33983, CBR_g50975, CBR_g55011, CBR_g29321, CBR_g18638, CBR_g547, CBR_g33929, CBR_g23266, CBR_g44528, CBR_g19882, CBR_g39806, CBR_g32625, CBR_g50377, CBR_g45228,
CBR_g23420, CBR_g22979, CBR_g41293, CBR_g19885, CBR_g633, CBR_g19729, CBR_g48708, CBR_g44539, CBR_g29322, CBR_g53498, CBR_g3130, CBR_g22984, CBR_g46787, CBR_g31160, CBR_g8991, CBR_g50927, CBR_g543, CBR_g19098, CBR_g50890, CBR_g55372, CBR_g39392, CBR_g36292, CBR_g24442, CBR_g48040, CBR_g29371,
CBR_g34731, CBR_g44342, CBR_g32476, CBR_g37119, CBR_g49399, CBR_g17098, CBR_g40806, CBR_g63081, CBR_g61877, CBR_g31051, CBR_g3147, CBR_g19320, CBR_g26183, CBR_g26520, CBR_g7976, CBR_g49500, CBR_g28512, CBR_g40808

Cell cycle organisation > cytokinesis (31):
CBR_g11877, CBR_g39205, CBR_g19012, CBR_g51063, CBR_g26350, CBR_g31666, CBR_g12380, CBR_g38503, CBR_g38144, CBR_g58028, CBR_g51934, CBR_g7999, CBR_g66708, CBR_g12856, CBR_g40781, CBR_g46859, CBR_g41685, CBR_g18960, CBR_g41684, CBR_g12778, CBR_g22947, CBR_g39632, CBR_g54778, CBR_g10977, CBR_g38176,
CBR_g49960, CBR_g52633, CBR_g41683, CBR_g37750, CBR_g34886, CBR_g39170

Cell cycle organisation > organellar DNA replication (13):
CBR_g16891, CBR_g16946, CBR_g19562, CBR_g21229, CBR_g22953, CBR_g32285, CBR_g38556, CBR_g40434, CBR_g41469, CBR_g44924, CBR_g48715, CBR_g50948, CBR_g52747

Cell cycle organisation > organelle division (25):
CBR_g12453, CBR_g19400, CBR_g21751, CBR_g22446, CBR_g23242, CBR_g24372, CBR_g30283, CBR_g32224, CBR_g32613, CBR_g32617, CBR_g33922, CBR_g38233, CBR_g3965, CBR_g4009, CBR_g40437, CBR_g40449, CBR_g40763, CBR_g40775, CBR_g40882, CBR_g41289, CBR_g56849, CBR_g66722, CBR_g671, CBR_g70808, CBR_g74658

Cell cycle organisation > germline development (6):
CBR_g12548, CBR_g10802, CBR_g30911, CBR_g48653, CBR_g19301, CBR_g32188

Identifier: 13
Child terms with annotated genes: Cell cycle organisation > cell cycle control (26); Cell cycle organisation > DNA replication (70); Cell cycle organisation > mitosis and meiosis (93); Cell cycle organisation > cytokinesis (31); Cell cycle organisation > organellar DNA replication (13); Cell cycle organisation > organelle division (25); Cell cycle organisation > germline development (6)
